Asparagine biosynthesis in Salinimicrobium tongyeongense HN-2-9-2

Genome GCF_026109735.1 (Bacteroidota); 2 of 2 orthologous groups present.

- AsnA, Asparagine synthetase A (COG2502; EC 6.3.1.1): JRG66_RS04825 (WP_265164642.1, 340 aa)
- AsnB, Asparagine synthetase B (glutamine-hydrolyzing) (COG0367; EC 6.3.5.4): JRG66_RS12975 (WP_265163195.1, 566 aa), JRG66_RS15115 (WP_265163591.1, 563 aa)
